One subsystem of Path2Models BMID000000142439, a genome-scale metabolic model of Pseudomonas poae RE*1-1-14: 31 reactions and 28 genes.
The model assigns no subsystems; reactions are grouped by the KEGG pathway of their KEGG reaction, so a group may be only a fragment of its pathway. Arrows are two-way because the pipeline did not curate directions.

1. L-serine hydro-lyase [adding 1-C-(indol-3-yl)glycerol 3-phosphate; L-tryptophan and glyceraldehyde-3-phosphate-forming], EC 4.2.1.20
   H2O + D-glyceraldehyde 3-phosphate + L-tryptophan zwitterion <=> L-serine + (1S,2R)-1-C-(indol-3-yl)glycerol 3-phosphate(2-)  (intracellular)
   Genes: trpA or trpB

2. (1S,2R)-1-C-(indol-3-yl)glycerol 3-phosphate D-glyceraldehyde-3-phosphate-lyase, EC 4.1.2.8, 4.2.1.20
   indole + D-glyceraldehyde 3-phosphate <=> (1S,2R)-1-C-(indol-3-yl)glycerol 3-phosphate(2-)  (intracellular)
   Genes: trpA

3. 1-(2-Carboxyphenylamino)-1-deoxy-D-ribulose-5-phosphate carboxy-lyase(cyclizing), EC 4.1.1.48
   H(+) + 1-(2-carboxylatophenylamino)-1-deoxy-D-ribulose 5-phosphate(3-) <=> CO(2) + H2O + (1S,2R)-1-C-(indol-3-yl)glycerol 3-phosphate(2-)  (intracellular)
   Genes: trpC

4. prephenate hydro-lyase (decarboxylating; phenylpyruvate-forming), EC 1.3.1.12, 4.2.1.51, 4.2.1.91
   H(+) + prephenate <=> CO(2) + H2O + keto-phenylpyruvate  (intracellular)
   Genes: H045_RS04080 or pheA

5. L-arogenate hydro-lyase (decarboxylating; L-phenylalanine-forming), EC 4.2.1.51, 4.2.1.91
   H(+) + L-arogenate(1-) <=> CO(2) + H2O + L-phenylalanine  (intracellular)
   Genes: H045_RS04080 or pheA

6. L-Phenylalanine:2-oxoglutarate aminotransferase, EC 2.6.1.1, 2.6.1.24, 2.6.1.42, 2.6.1.5, 2.6.1.57, 2.6.1.58, 2.6.1.60, 2.6.1.7, 2.6.1.9
   2-oxoglutarate + L-phenylalanine <=> keto-phenylpyruvate + L-glutamate  (intracellular)
   Genes: H045_RS12220 or H045_RS13180 or hisC or hisC or ptaA

7. L-tyrosine:2-oxoglutarate aminotransferase, EC 2.6.1.1, 2.6.1.5, 2.6.1.57, 2.6.1.9
   2-oxoglutarate + L-tyrosine zwitterion <=> 3-(4-hydroxyphenyl)pyruvate + L-glutamate  (intracellular)
   Genes: hisC or hisC or ptaA or H045_RS12220 or H045_RS13180

8. L-Tyrosine:oxygen oxidoreductase (deaminating), EC 1.4.3.2
   H(+) + H2O + dioxygen + L-tyrosine zwitterion <=> H(+) + NH4(+) + 3-(4-hydroxyphenyl)pyruvate + hydrogen peroxide  (intracellular)
   Genes: hisC or hisC or H045_RS12220 or H045_RS13180 or ptaA

9. L-tyrosine:pyruvate aminotransferase, EC 2.6.1.58
   pyruvate + L-tyrosine zwitterion <=> 3-(4-hydroxyphenyl)pyruvate + L-alanine zwitterion  (intracellular)
   Genes: hisC or hisC or H045_RS12220 or H045_RS13180 or ptaA

10. L-phenylalanine:pyruvate aminotransferase, EC 2.6.1.58
   pyruvate + L-phenylalanine <=> keto-phenylpyruvate + L-alanine zwitterion  (intracellular)
   Genes: hisC or hisC or H045_RS12220 or H045_RS13180 or ptaA

11. L-phenylalanine:NAD+ oxidoreductase (deaminating), EC 1.4.1.20, 1.4.1.9
   H2O + NAD(+) + L-phenylalanine <=> H(+) + NADH(2-) + NH4(+) + keto-phenylpyruvate  (intracellular)
   Genes: hisC or hisC or H045_RS12220 or H045_RS13180 or ptaA

12. shikimate:NAD+ 3-oxidoreductase, EC 1.1.1.-, 1.1.1.25, 1.1.1.282
   H(+) + NADH(2-) + 3-Dehydroshikimate <=> shikimate + NAD(+)  (intracellular)
   Genes: H045_RS06190 or H045_RS10350 or H045_RS17225 or aroE

13. ATP:shikimate 3-phosphotransferase, EC 2.7.1.71
   H(+) + 3-phosphoshikimate + ADP <=> ATP + shikimate  (intracellular)
   Genes: aroK

14. Shikimate:NADP+ 3-oxidoreductase, EC 1.1.1.25, 1.1.1.282
   H(+) + NADPH + 3-Dehydroshikimate <=> NADP(+) + shikimate  (intracellular)
   Genes: H045_RS06190 or H045_RS17225 or aroE or H045_RS10350

15. Shikimate:pyrroloquinoline-quinone 3-oxidoreductase, EC 1.1.5.8, 1.1.99.25
   3-Dehydroshikimate + pyrroloquinoline quinol(3-) <=> pyrroloquinoline quinone + shikimate  (intracellular)
   Genes: H045_RS10350 or H045_RS06190 or H045_RS17225 or aroE

16. Quinate:pyrroloquinoline-quinone 3-oxidoreductase, EC 1.1.5.8, 1.1.99.25
   (-)-quinate + pyrroloquinoline quinone <=> (-)-3-dehydroquinate + pyrroloquinoline quinol(3-)  (intracellular)
   Genes: H045_RS10350

17. 3-Dehydroquinate hydro-lyase, EC 4.2.1.10
   H2O + 3-Dehydroshikimate <=> (-)-3-dehydroquinate  (intracellular)
   Genes: aroQ or aroQ

18. 2-Dehydro-3-deoxy-D-arabino-heptonate 7-phosphate phosphate-lyase (cyclyzing), EC 4.2.3.4, 4.6.1.3
   (-)-3-dehydroquinate + phosphate <=> 7-phospho-2-dehydro-3-deoxy-D-arabino-heptonate  (intracellular)
   Genes: aroB

19. Phosphoenolpyruvate:D-erythrose-4-phosphate C-(1-carboxyvinyl)transferase (phosphate hydrolysing, 2-carboxy-2-oxoethyl-forming), EC 2.5.1.54, 4.1.2.15
   H2O + D-erythrose 4-phosphate(2-) + phosphoenolpyruvate <=> 7-phospho-2-dehydro-3-deoxy-D-arabino-heptonate + phosphate  (intracellular)
   Genes: H045_RS04880 or H045_RS04945 or H045_RS06415

20. chorismate pyruvate-lyase (amino-accepting; anthranilate-forming), EC 4.1.3.27
   H(+) + anthranilate + H2O + pyruvate <=> NH4(+) + chorismate(2-)  (intracellular)
   Genes: H045_RS18205 or trpE

21. 5-O-(1-Carboxyvinyl)-3-phosphoshikimate phosphate-lyase (chorismate-forming), EC 4.2.3.5
   chorismate(2-) + phosphate <=> 5-O-(1-carboxylatovinyl)-3-phosphonatoshikimate  (intracellular)
   Genes: aroC

22. Phosphoenolpyruvate:3-phosphoshikimate 5-O-(1-carboxyvinyl)-transferase, EC 2.5.1.19
   3-phosphoshikimate + phosphoenolpyruvate <=> 5-O-(1-carboxylatovinyl)-3-phosphonatoshikimate + phosphate  (intracellular)
   Genes: H045_RS04605 or aroA

23. Chorismate pyruvate-lyase (amino-accepting), EC 4.1.3.27
   H(+) + anthranilate + pyruvate + L-glutamate <=> chorismate(2-) + L-glutamine zwitterion  (intracellular)
   Genes: H045_RS18205 or trpE

24. Chorismate pyruvatemutase, EC 5.4.99.5
   chorismate(2-) <=> prephenate  (intracellular)
   Genes: pheA or H045_RS22615

25. L-arogenate:2-oxoglutarate aminotransferase, EC 2.6.1.57, 2.6.1.78
   oxaloacetate + L-arogenate(1-) <=> L-aspartate(1-) + prephenate  (intracellular)
   Genes: H045_RS12220 or H045_RS13180

26. L-arogenate:2-oxoglutarate aminotransferase, EC 2.6.1.79
   2-oxoglutarate + L-arogenate(1-) <=> prephenate + L-glutamate  (intracellular)
   Genes: H045_RS12220 or H045_RS13180

27. L-Phenylalanine:oxygen oxidoreductase (deaminating), EC 1.4.3.2
   H2O + dioxygen + L-phenylalanine <=> NH4(+) + keto-phenylpyruvate + hydrogen peroxide  (intracellular)
   Genes: hisC or hisC or H045_RS12220 or H045_RS13180 or ptaA

28. L-Phenylalanine,tetrahydrobiopterin:oxygen oxidoreductase (4-hydroxylating), EC 1.14.16.1
   5,6,7,8-tetrahydrobiopterin + dioxygen + L-phenylalanine <=> H2O + D-erythro-7,8-dihydrobiopterin + L-tyrosine zwitterion  (intracellular)
   Genes: phhA

29. L-serine hydro-lyase (adding indole; L-tryptophan-forming), EC 4.2.1.122, 4.2.1.20
   H2O + L-tryptophan zwitterion <=> indole + L-serine  (intracellular)
   Genes: trpB or trpA

30. N-(5-Phospho-D-ribosyl)anthranilate:pyrophosphate phosphoribosyl-transferase, EC 2.4.2.18
   anthranilate + 5-phosphoribosyl diphosphate <=> diphosphate(3-) + N-(5-phosphonato-beta-D-ribosyl)anthranilate  (intracellular)
   Genes: trpD

31. N-(5-Phospho-beta-D-ribosyl)anthranilate ketol-isomerase, EC 5.3.1.24
   N-(5-phosphonato-beta-D-ribosyl)anthranilate <=> 1-(2-carboxylatophenylamino)-1-deoxy-D-ribulose 5-phosphate(3-)  (intracellular)
   Genes: H045_RS12110

Genes: trpA, trpB, hisC, ptaA, H045_RS12220, H045_RS13180, phhA, H045_RS04880, H045_RS04945, H045_RS06415, aroC, trpC, H045_RS12110, trpD, H045_RS18205, trpE, pheA, H045_RS22615, H045_RS04080, H045_RS04605, aroA, aroK, H045_RS06190, H045_RS17225, aroE, H045_RS10350, aroQ, aroB

Subsystem: Phenylalanine, tyrosine and tryptophan biosynthesis